7,8-dihydroneopterin triphosphate biosynthesis in Pollutimonas thiosulfatoxidans

Class: Cofactor biosynthesis. Proteins placed by automatic annotation (unreviewed entries).

Sub-pathway: 7,8-dihydroneopterin triphosphate from GTP
Step 1 of 1: GTP cyclohydrolase I (EC 3.5.4.16). Genes: folE2 (CKA81_07920, A0A410GBX0)
  GTP + H2O = 7,8-dihydroneopterin 3'-triphosphate + formate + H(+) [RHEA:17473]
